Organism: Acer truncatum
Source: MapMan bin assignment (PLAZA 5.0)

Genes assigned to this bin (1):
- Atru.chr13.1565

MapMan bin: Chromatin organisation > histone chaperone activities > HIRA histone chaperone complex > component UBN
Identifier: 12.2.3.2
Parent bin: Chromatin organisation > histone chaperone activities > HIRA histone chaperone complex
